Organism: Canis lupus familiaris
Source: Rat Genome Database Pathway Ontology annotations
Evidence codes: ISO sequence orthology

Genes annotated directly (2):
- SOS1 (SOS Ras/Rac guanine nucleotide exchange factor 1): ISO PMID:15728722
- SRC (SRC proto-oncogene, non-receptor tyrosine kinase): ISO PMID:15546918

Pathway: nerve growth factor signaling pathway
Nerve growth factor (NGF) signaling pathways control a variety of processes such as neuronal cell differentiation and axon growth. Members of the NGF family are best known for their anti-apoptotic role as mediators of neuronal cell survival.
Identifier: PW:0000169
Parent terms: is a neurotrophic factor signaling pathway
